phaeogem Hapterophycus canaliculatus MALE: 2-methyl-branched fatty acid beta-oxidation
Organism: Hapterophycus canaliculatus
14 reactions and 46 genes.

reaction | equation | compartment | EC | gene rule | PMID
RXN-21773 | a short-chain 2-methyl-branched fatty acid + CoA + ATP → a short-chain 2-methyl fatty acyl-CoA + diphosphate + AMP | cytosol | - | (H_canaliculatus_M_contigs8298_1_2 and H_canaliculatus_M_contigs14952_1_1 and H_canaliculatus_M_contigs39500_1_1 and H_canaliculatus_M_contigs44324_1_1) or (H_canaliculatus_M_contigs39500_1_1) or (H_canaliculatus_M_contigs8298_1_2) or (H_canaliculatus_M_contigs14952_1_1) or (H_canaliculatus_M_contigs44324_1_1) | -
RXN-21774 | a short-chain 2-methyl fatty acyl-CoA + an oxidized electron-transfer flavoprotein + H+ → a short-chain (2E)-2-methyl-2-enoyl-CoA + a reduced electron-transfer flavoprotein | cytosol | - | (H_canaliculatus_M_contigs21849_1_1 and H_canaliculatus_M_contigs3680_4_1) or (H_canaliculatus_M_contigs21849_1_1) or (H_canaliculatus_M_contigs3680_4_1) or (H_canaliculatus_M_contigs8108_3_1) or (H_canaliculatus_M_contigs51329_1_1) | -
RXN-21779: enoyl-CoA hydratase | a short-chain (2E)-2-methyl-2-enoyl-CoA + H2O → a short-chain (3S)-3-hydroxy-2-methylacyl-CoA | cytosol | - | (H_canaliculatus_M_contigs7646_2_1) or (H_canaliculatus_M_contigs21216_1_1) or (H_canaliculatus_M_contigs476_2_1) or (H_canaliculatus_M_contigs11512_1_1) or (H_canaliculatus_M_contigs3625_1_1) or (H_canaliculatus_M_contigs7814_2_1) or (H_canaliculatus_M_contigs56499_1_1) or (H_canaliculatus_M_contigs11512_1_1 and H_canaliculatus_M_contigs27334_1_1) or (H_canaliculatus_M_contigs40361_1_1 and H_canaliculatus_M_contigs37796_1_1 and H_canaliculatus_M_contigs61425_1_1) or (H_canaliculatus_M_contigs43181_1_1) or (H_canaliculatus_M_contigs27334_1_1) or (H_canaliculatus_M_contigs40361_1_1 and H_canaliculatus_M_contigs37796_1_1) or (H_canaliculatus_M_contigs20247_1_1) or (H_canaliculatus_M_contigs11694_1_1) or (H_canaliculatus_M_contigs64978_1_1 and H_canaliculatus_M_contigs7814_1_1 and H_canaliculatus_M_contigs7814_2_1 and H_canaliculatus_M_contigs46421_1_1 and H_canaliculatus_M_contigs67190_1_1) or (H_canaliculatus_M_contigs8212_2_1 and H_canaliculatus_M_contigs21216_1_1) or (H_canaliculatus_M_contigs4431_1_1 and H_canaliculatus_M_contigs476_2_1) or (H_canaliculatus_M_contigs8212_2_1) or (H_canaliculatus_M_contigs59093_1_1) or (H_canaliculatus_M_contigs4431_1_1) or (H_canaliculatus_M_contigs40361_1_1 and H_canaliculatus_M_contigs37796_1_1 and H_canaliculatus_M_contigs59093_1_1 and H_canaliculatus_M_contigs61425_1_1 and H_canaliculatus_M_contigs11694_1_1) or (H_canaliculatus_M_contigs14304_1_1 and H_canaliculatus_M_contigs43181_1_1) | -
RXN-21782 | a short-chain (3S)-3-hydroxy-2-methylacyl-CoA + NAD+ → a short-chain 2-methyl-3-oxoacyl-CoA + NADH + H+ | cytosol | - | H_canaliculatus_M_contigs187_2_1 | -
RXN-21785 | a short-chain 2-methyl-3-oxoacyl-CoA + CoA → a short-chain 2-methyl fatty acyl-CoA + propanoyl-CoA | cytosol | - | (H_canaliculatus_M_contigs21216_1_1) or (H_canaliculatus_M_contigs4431_1_1 and H_canaliculatus_M_contigs476_2_1) or (H_canaliculatus_M_contigs8212_2_1 and H_canaliculatus_M_contigs21216_1_1) or (H_canaliculatus_M_contigs476_2_1) or (H_canaliculatus_M_contigs3756_2_1) or (H_canaliculatus_M_contigs28832_1_2) or (H_canaliculatus_M_contigs64978_1_1 and H_canaliculatus_M_contigs7814_1_1 and H_canaliculatus_M_contigs7814_2_1) or (H_canaliculatus_M_contigs7814_2_1) or (H_canaliculatus_M_contigs64978_1_1 and H_canaliculatus_M_contigs7814_1_1 and H_canaliculatus_M_contigs7814_2_1 and H_canaliculatus_M_contigs46421_1_1 and H_canaliculatus_M_contigs67190_1_1) or (H_canaliculatus_M_contigs8212_2_1) or (H_canaliculatus_M_contigs4431_1_1) or (H_canaliculatus_M_contigs67190_1_1 and H_canaliculatus_M_contigs46421_1_1) or (H_canaliculatus_M_contigs33072_1_1) | -
RXN-21777 | a medium-chain 2-methyl-branched fatty acid + CoA + ATP → a medium-chain 2-methyl fatty acyl-CoA + AMP + diphosphate | cytosol | - | (H_canaliculatus_M_contigs8298_1_2 and H_canaliculatus_M_contigs14952_1_1 and H_canaliculatus_M_contigs39500_1_1 and H_canaliculatus_M_contigs44324_1_1) or (H_canaliculatus_M_contigs39500_1_1) or (H_canaliculatus_M_contigs8298_1_2) or (H_canaliculatus_M_contigs14952_1_1) or (H_canaliculatus_M_contigs44324_1_1) | -
RXN-21775 | a medium-chain 2-methyl fatty acyl-CoA + an oxidized electron-transfer flavoprotein + H+ → a medium-chain (2E)-2-methyl-2-enoyl-CoA + a reduced electron-transfer flavoprotein | cytosol | - | (H_canaliculatus_M_contigs58_4_1 and H_canaliculatus_M_contigs53787_1_1) or (H_canaliculatus_M_contigs58_4_1) or (H_canaliculatus_M_contigs58079_1_1) or (H_canaliculatus_M_contigs8108_3_1) or (H_canaliculatus_M_contigs29320_1_1 and H_canaliculatus_M_contigs6738_1_2) | -
RXN-21780: enoyl-CoA hydratase | H2O + a medium-chain (2E)-2-methyl-2-enoyl-CoA → a medium-chain (3S)-3-hydroxy-2-methylacyl-CoA | cytosol | - | (H_canaliculatus_M_contigs7646_2_1) or (H_canaliculatus_M_contigs21216_1_1) or (H_canaliculatus_M_contigs476_2_1) or (H_canaliculatus_M_contigs11512_1_1) or (H_canaliculatus_M_contigs3625_1_1) or (H_canaliculatus_M_contigs7814_2_1) or (H_canaliculatus_M_contigs56499_1_1) or (H_canaliculatus_M_contigs11512_1_1 and H_canaliculatus_M_contigs27334_1_1) or (H_canaliculatus_M_contigs40361_1_1 and H_canaliculatus_M_contigs37796_1_1 and H_canaliculatus_M_contigs61425_1_1) or (H_canaliculatus_M_contigs43181_1_1) or (H_canaliculatus_M_contigs27334_1_1) or (H_canaliculatus_M_contigs40361_1_1 and H_canaliculatus_M_contigs37796_1_1) or (H_canaliculatus_M_contigs20247_1_1) or (H_canaliculatus_M_contigs11694_1_1) or (H_canaliculatus_M_contigs64978_1_1 and H_canaliculatus_M_contigs7814_1_1 and H_canaliculatus_M_contigs7814_2_1 and H_canaliculatus_M_contigs46421_1_1 and H_canaliculatus_M_contigs67190_1_1) or (H_canaliculatus_M_contigs8212_2_1 and H_canaliculatus_M_contigs21216_1_1) or (H_canaliculatus_M_contigs4431_1_1 and H_canaliculatus_M_contigs476_2_1) or (H_canaliculatus_M_contigs8212_2_1) or (H_canaliculatus_M_contigs59093_1_1) or (H_canaliculatus_M_contigs4431_1_1) or (H_canaliculatus_M_contigs40361_1_1 and H_canaliculatus_M_contigs37796_1_1 and H_canaliculatus_M_contigs59093_1_1 and H_canaliculatus_M_contigs61425_1_1 and H_canaliculatus_M_contigs11694_1_1) or (H_canaliculatus_M_contigs14304_1_1 and H_canaliculatus_M_contigs43181_1_1) | -
RXN-21783: 3-hydroxyacyl-CoA dehydrogenase | a medium-chain (3S)-3-hydroxy-2-methylacyl-CoA + NAD+ → a medium-chain 2-methyl-3-oxoacyl-CoA + NADH + H+ | cytosol | - | (H_canaliculatus_M_contigs34229_1_1) or (H_canaliculatus_M_contigs40361_1_1 and H_canaliculatus_M_contigs37796_1_1 and H_canaliculatus_M_contigs61425_1_1) or (H_canaliculatus_M_contigs24556_1_1 and H_canaliculatus_M_contigs19717_2_1) or (H_canaliculatus_M_contigs43181_1_1) or (H_canaliculatus_M_contigs476_2_1) or (H_canaliculatus_M_contigs21216_1_1) or (H_canaliculatus_M_contigs187_2_1) or (H_canaliculatus_M_contigs11910_1_2) or (H_canaliculatus_M_contigs4431_1_1 and H_canaliculatus_M_contigs476_2_1) or (H_canaliculatus_M_contigs8212_2_1 and H_canaliculatus_M_contigs21216_1_1) or (H_canaliculatus_M_contigs4661_1_2) or (H_canaliculatus_M_contigs40361_1_1 and H_canaliculatus_M_contigs37796_1_1) or (H_canaliculatus_M_contigs14304_1_1) or (H_canaliculatus_M_contigs11694_1_1) or (H_canaliculatus_M_contigs64978_1_1 and H_canaliculatus_M_contigs7814_1_1 and H_canaliculatus_M_contigs7814_2_1 and H_canaliculatus_M_contigs46421_1_1 and H_canaliculatus_M_contigs67190_1_1) or (H_canaliculatus_M_contigs24556_1_1) or (H_canaliculatus_M_contigs8212_2_1) or (H_canaliculatus_M_contigs24556_1_1 and H_canaliculatus_M_contigs19717_2_1 and H_canaliculatus_M_contigs56499_1_1) or (H_canaliculatus_M_contigs40361_1_1 and H_canaliculatus_M_contigs37796_1_1 and H_canaliculatus_M_contigs59093_1_1 and H_canaliculatus_M_contigs61425_1_1 and H_canaliculatus_M_contigs11694_1_1) or (H_canaliculatus_M_contigs14304_1_1 and H_canaliculatus_M_contigs43181_1_1) or (H_canaliculatus_M_contigs59093_1_1) or (H_canaliculatus_M_contigs4431_1_1) or (H_canaliculatus_M_contigs56499_1_1) or (H_canaliculatus_M_contigs3664_1_1) or (H_canaliculatus_M_contigs7814_2_1) or (H_canaliculatus_M_contigs72201_1_1) | -
RXN-21786 | a medium-chain 2-methyl-3-oxoacyl-CoA + CoA → a medium-chain 2-methyl fatty acyl-CoA + propanoyl-CoA | cytosol | - | (H_canaliculatus_M_contigs476_2_1) or (H_canaliculatus_M_contigs64978_1_1 and H_canaliculatus_M_contigs7814_1_1 and H_canaliculatus_M_contigs7814_2_1 and H_canaliculatus_M_contigs46421_1_1 and H_canaliculatus_M_contigs67190_1_1) or (H_canaliculatus_M_contigs3756_2_1) or (H_canaliculatus_M_contigs28832_1_2) or (H_canaliculatus_M_contigs64978_1_1 and H_canaliculatus_M_contigs7814_1_1 and H_canaliculatus_M_contigs7814_2_1) or (H_canaliculatus_M_contigs8212_2_1) or (H_canaliculatus_M_contigs4431_1_1 and H_canaliculatus_M_contigs476_2_1) or (H_canaliculatus_M_contigs21216_1_1) or (H_canaliculatus_M_contigs8212_2_1 and H_canaliculatus_M_contigs21216_1_1) or (H_canaliculatus_M_contigs4431_1_1) or (H_canaliculatus_M_contigs67190_1_1 and H_canaliculatus_M_contigs46421_1_1) or (H_canaliculatus_M_contigs7814_2_1) or (H_canaliculatus_M_contigs33072_1_1) | -
RXN-21776: long-chain-acyl-CoA dehydrogenase | a long-chain 2-methyl fatty acyl-CoA + an oxidized electron-transfer flavoprotein + H+ → a long-chain (2E)-2-methyl-2-enoyl-CoA + a reduced electron-transfer flavoprotein | cytosol | - | (H_canaliculatus_M_contigs58_4_1 and H_canaliculatus_M_contigs53787_1_1) or (H_canaliculatus_M_contigs58_4_1) | -
RXN-21781: enoyl-CoA hydratase | a long-chain (2E)-2-methyl-2-enoyl-CoA + H2O → a long-chain (3S)-3-hydroxy-2-methylacyl-CoA | cytosol | - | (H_canaliculatus_M_contigs7646_2_1) or (H_canaliculatus_M_contigs11512_1_1 and H_canaliculatus_M_contigs27334_1_1) or (H_canaliculatus_M_contigs4431_1_1 and H_canaliculatus_M_contigs476_2_1) or (H_canaliculatus_M_contigs59093_1_1) or (H_canaliculatus_M_contigs21216_1_1) or (H_canaliculatus_M_contigs11512_1_1) or (H_canaliculatus_M_contigs3625_1_1) or (H_canaliculatus_M_contigs8212_2_1 and H_canaliculatus_M_contigs21216_1_1) or (H_canaliculatus_M_contigs476_2_1) or (H_canaliculatus_M_contigs4431_1_1) or (H_canaliculatus_M_contigs27334_1_1) or (H_canaliculatus_M_contigs7814_2_1) or (H_canaliculatus_M_contigs56499_1_1) or (H_canaliculatus_M_contigs40361_1_1 and H_canaliculatus_M_contigs37796_1_1 and H_canaliculatus_M_contigs61425_1_1) or (H_canaliculatus_M_contigs43181_1_1) or (H_canaliculatus_M_contigs40361_1_1 and H_canaliculatus_M_contigs37796_1_1) or (H_canaliculatus_M_contigs20247_1_1) or (H_canaliculatus_M_contigs11694_1_1) or (H_canaliculatus_M_contigs64978_1_1 and H_canaliculatus_M_contigs7814_1_1 and H_canaliculatus_M_contigs7814_2_1 and H_canaliculatus_M_contigs46421_1_1 and H_canaliculatus_M_contigs67190_1_1) or (H_canaliculatus_M_contigs8212_2_1) or (H_canaliculatus_M_contigs40361_1_1 and H_canaliculatus_M_contigs37796_1_1 and H_canaliculatus_M_contigs59093_1_1 and H_canaliculatus_M_contigs61425_1_1 and H_canaliculatus_M_contigs11694_1_1) or (H_canaliculatus_M_contigs14304_1_1 and H_canaliculatus_M_contigs43181_1_1) | -
RXN-21784: 3-hydroxyacyl-CoA dehydrogenase | a long-chain (3S)-3-hydroxy-2-methylacyl-CoA + NAD+ → a long-chain 2-methyl-3-oxoacyl-CoA + NADH + H+ | cytosol | - | (H_canaliculatus_M_contigs187_2_1) or (H_canaliculatus_M_contigs21216_1_1) or (H_canaliculatus_M_contigs476_2_1) or (H_canaliculatus_M_contigs24556_1_1 and H_canaliculatus_M_contigs19717_2_1) or (H_canaliculatus_M_contigs7814_2_1) or (H_canaliculatus_M_contigs72201_1_1) or (H_canaliculatus_M_contigs56499_1_1) or (H_canaliculatus_M_contigs34229_1_1) or (H_canaliculatus_M_contigs40361_1_1 and H_canaliculatus_M_contigs37796_1_1 and H_canaliculatus_M_contigs61425_1_1) or (H_canaliculatus_M_contigs43181_1_1) or (H_canaliculatus_M_contigs11910_1_2) or (H_canaliculatus_M_contigs4661_1_2) or (H_canaliculatus_M_contigs40361_1_1 and H_canaliculatus_M_contigs37796_1_1) or (H_canaliculatus_M_contigs14304_1_1) or (H_canaliculatus_M_contigs11694_1_1) or (H_canaliculatus_M_contigs64978_1_1 and H_canaliculatus_M_contigs7814_1_1 and H_canaliculatus_M_contigs7814_2_1 and H_canaliculatus_M_contigs46421_1_1 and H_canaliculatus_M_contigs67190_1_1) or (H_canaliculatus_M_contigs8212_2_1) or (H_canaliculatus_M_contigs24556_1_1) or (H_canaliculatus_M_contigs4431_1_1 and H_canaliculatus_M_contigs476_2_1) or (H_canaliculatus_M_contigs8212_2_1 and H_canaliculatus_M_contigs21216_1_1) or (H_canaliculatus_M_contigs24556_1_1 and H_canaliculatus_M_contigs19717_2_1 and H_canaliculatus_M_contigs56499_1_1) or (H_canaliculatus_M_contigs40361_1_1 and H_canaliculatus_M_contigs37796_1_1 and H_canaliculatus_M_contigs59093_1_1 and H_canaliculatus_M_contigs61425_1_1 and H_canaliculatus_M_contigs11694_1_1) or (H_canaliculatus_M_contigs14304_1_1 and H_canaliculatus_M_contigs43181_1_1) or (H_canaliculatus_M_contigs59093_1_1) or (H_canaliculatus_M_contigs4431_1_1) or (H_canaliculatus_M_contigs3664_1_1) | -
RXN-21787 | a long-chain 2-methyl-3-oxoacyl-CoA + CoA → a long-chain 2-methyl fatty acyl-CoA + propanoyl-CoA | cytosol | - | (H_canaliculatus_M_contigs4431_1_1 and H_canaliculatus_M_contigs476_2_1) or (H_canaliculatus_M_contigs8212_2_1 and H_canaliculatus_M_contigs21216_1_1) or (H_canaliculatus_M_contigs3756_2_1) or (H_canaliculatus_M_contigs476_2_1) or (H_canaliculatus_M_contigs64978_1_1 and H_canaliculatus_M_contigs7814_1_1 and H_canaliculatus_M_contigs7814_2_1 and H_canaliculatus_M_contigs46421_1_1 and H_canaliculatus_M_contigs67190_1_1) or (H_canaliculatus_M_contigs28832_1_2) or (H_canaliculatus_M_contigs64978_1_1 and H_canaliculatus_M_contigs7814_1_1 and H_canaliculatus_M_contigs7814_2_1) or (H_canaliculatus_M_contigs8212_2_1) or (H_canaliculatus_M_contigs21216_1_1) or (H_canaliculatus_M_contigs4431_1_1) or (H_canaliculatus_M_contigs67190_1_1 and H_canaliculatus_M_contigs46421_1_1) or (H_canaliculatus_M_contigs7814_2_1) or (H_canaliculatus_M_contigs33072_1_1) | -